Organism: Mesorhizobium loti. Proteins placed by automatic annotation (unreviewed entries).

Sub-pathway: L-homocysteine from S-adenosyl-L-homocysteine
Step 1 of 1: adenosylhomocysteinase (EC 3.13.2.1). Genes: ahcY (AU467_26800, A0A101KR30), ahcY (C8D77_10583, A0A8E2WDU5)
  S-adenosyl-L-homocysteine + H2O = L-homocysteine + adenosine [RHEA:21708]

Pathway: L-homocysteine biosynthesis (amino-acid biosynthesis) in Mesorhizobium loti.
